Organism: Candidatus Nanopelagicus abundans. Proteins placed by automatic annotation (unreviewed entries).

Sub-pathway: AMP from ADP
Step 1 of 1: adenylate kinase (EC 2.7.4.3). Genes: adk (B1sIIB91_00665, A0A249L358)
  AMP + ATP = 2 ADP [RHEA:12973]

Sub-pathway: AMP from adenine
Step 1 of 1: adenine phosphoribosyltransferase (EC 2.4.2.7). Genes: apt (B1sIIB91_02945, A0A249L634)
  AMP + diphosphate = 5-phospho-alpha-D-ribose 1-diphosphate + adenine [RHEA:16609]

Pathway: AMP biosynthesis via salvage pathway (purine metabolism) in Candidatus Nanopelagicus abundans.
